Isoleucine Biosynthesis (SMP0400144)

Organism: Veillonella atypica ACS-049-V-Sch6
Category: Metabolite Pathway / Metabolic
Propagated by homology from SMP0000838

Description:
Isoleucine biosynthesis begins with L-threonine from the threonine biosynthesis pathway. L-threonine interacts with threonine dehydratase biosynthetic releasing water, a hydrogen ion and (2Z)-2-aminobut-2-enoate. The latter is isomerized into a 2-iminobutanoate which interacts with water and a hydrogen ion spontaneously, resulting in the release of ammonium and 2-ketobutyric acid. 2-ketobutyric acid reacts with pyruvic acid and hydrogen ions through an acetohydroxybutanoate synthase / acetolactate synthase 2 resulting in carbon dioxide and (S)-2-Aceto-2-hydroxybutanoic acid. (S)-2-Aceto-2-hydroxybutanoic acid is reduced by an NADPH driven acetohydroxy acid isomeroreductase releasing NADP and acetohydroxy acid isomeroreductase. The latter compound is dehydrated by a dihydroxy acid dehydratase resulting in 3-methyl-2-oxovaleric acid. This compound reacts in a reversible reaction with L-glutamic acid through a Branched-chain-amino-acid aminotransferase resulting in oxoglutaric acid and L-isoleucine. L-isoleucine can also be transported into the cytoplasm through two different methods: a branched chain amino acid ABC transporter or a branched chain amino acid transporter BrnQy.

Reactions among these elements:
1.  (2Z)-2-aminobut-2-enoate => 2-iminobutanoate
2. 2-iminobutanoate + Water + Hydrogen Ion => Ammonium + 2-Ketobutyric acid
3. 3-Methyl-2-oxovaleric acid <=> 2-Keto-3-methyl-valerate

Proteins:
L-threonine dehydratase; Ketol-acid reductoisomerase (NADP(+)); Dihydroxy-acid dehydratase

Genes in the diagram:
ilvN, ilvB

Compounds and other labels in the diagram:
 (2Z)-2-aminobut-2-enoate; (R) 2,3-Dihydroxy-3-methylvalerate; (S)-2-Aceto-2-hydroxybutanoic acid; 2-iminobutanoate; 2-Keto-3-methyl-valerate; 2-Ketobutyric acid; 3-Methyl-2-oxovaleric acid; Adenosine diphosphate; Adenosine triphosphate; Amino acid; Ammonium; Carbon dioxide; Hydrogen Ion; L-Glutamic acid; L-Isoleucine; L-Threonine; NADP; NADPH; Oxoglutaric acid; Phosphate; Protein; Pyruvic acid; Sodium; Water